Pathway: Tryptophan metabolism - Amycolatopsis cynarae
KEGG pathway acyn00380
Organism: Amycolatopsis cynarae (Prokaryotes > Bacteria > Actinomycetota > Amycolatopsis)
Derived from the reference map by orthology, which does not show that the pathway is active here.
Only part of this genome's gene assignments is listed here.
Class: Metabolism > Amino acid metabolism

Reactions:
3-Hydroxy-L-kynurenine => 3-Hydroxyanthranilate. 3-Hydroxy-L-kynurenine + H2O <=> 3-Hydroxyanthranilate + L-Alanine (R02668, EC 3.7.1.3). Catalysed by kynureninase: kynU (ORV05_03540).
3-Hydroxyanthranilate => Cinnavalininate. 2 3-Hydroxyanthranilate + 4 Oxygen <=> Cinnavalininate + 2 Superoxide + 2 Hydrogen peroxide + 2 H+ (R02670, EC 1.11.1.21, 1.11.1.6). Catalysed by catalase: ORV05_20820; catalase-peroxidase: katG (ORV05_12585), katG (ORV05_23025).
Indole-3-acetaldehyde => Indole-3-acetate. Indole-3-acetaldehyde + NAD+ + H2O <=> Indole-3-acetate + NADH + H+ (R02678, EC 1.2.1.3). Catalysed by aldehyde dehydrogenase (NAD+): ORV05_08050, ORV05_29365.
(Indol-3-yl)acetamide => Indole-3-acetate. (Indol-3-yl)acetamide + H2O <=> Indole-3-acetate + Ammonia (R03096, EC 3.5.1.4). Catalysed by amidase: ORV05_14160.
L-Formylkynurenine => Formylanthranilate. L-Formylkynurenine + H2O <=> Formylanthranilate + L-Alanine (R03936, EC 3.7.1.3). Catalysed by kynureninase: kynU.
L-Kynurenine => Anthranilate. L-Kynurenine + H2O <=> Anthranilate + L-Alanine (R00987, EC 3.7.1.3). Catalysed by kynureninase: kynU.
2-Oxoadipate => Glutaryl-CoA. 2-Oxoadipate + CoA + NAD+ <=> Glutaryl-CoA + CO2 + NADH + H+ (R01933, EC 1.2.1.-). Catalysed by dihydrolipoyl dehydrogenase: lpdA (ORV05_04650), lpdA (ORV05_05560).
Glutaryl-CoA => Crotonoyl-CoA. Glutaryl-CoA + Electron-transferring flavoprotein <=> Crotonoyl-CoA + Reduced electron-transferring flavoprotein + CO2 (R02488, EC 1.3.8.6). Catalysed by glutaryl-CoA dehydrogenase: ORV05_24300.
Crotonoyl-CoA => (S)-3-Hydroxybutanoyl-CoA. (S)-3-Hydroxybutanoyl-CoA <=> Crotonoyl-CoA + H2O (R03026, EC 4.2.1.17). Catalysed by 3-hydroxyacyl-CoA dehydrogenase / enoyl-CoA hydratase / 3-hydroxybutyryl-CoA epimerase: ORV05_03195.
(S)-3-Hydroxybutanoyl-CoA => Acetoacetyl-CoA. (S)-3-Hydroxybutanoyl-CoA + NAD+ <=> Acetoacetyl-CoA + NADH + H+ (R01975, EC 1.1.1.35). Catalysed by 3-hydroxyacyl-CoA dehydrogenase / enoyl-CoA hydratase / 3-hydroxybutyryl-CoA epimerase: ORV05_03195.
Acetoacetyl-CoA => Acetyl-CoA. 2 Acetyl-CoA <=> CoA + Acetoacetyl-CoA (R00238, EC 2.3.1.9). Catalysed by acetyl-CoA C-acetyltransferase: ORV05_03190, ORV05_07385, ORV05_21315.
5-Hydroxyindoleacetaldehyde => 5-Hydroxyindoleacetate. 5-Hydroxyindoleacetaldehyde + NAD+ + H2O <=> 5-Hydroxyindoleacetate + H+ + NADH (R04903, EC 1.2.1.3). Catalysed by aldehyde dehydrogenase (NAD+): ORV05_08050, ORV05_29365.
